MapMan bin: Chromatin organisation > chromatin structure
Species: Coffea canephora
Database: MapMan bin assignment (PLAZA 5.0)
Identifier: 12.1
Parent bin: Chromatin organisation
Child terms with annotated genes: Chromatin organisation > chromatin structure > DNA wrapping (30); Chromatin organisation > chromatin structure > DNA bridging (4); Chromatin organisation > chromatin structure > DNA bending (9); Chromatin organisation > chromatin structure > structure modulation (2)

Chromatin organisation > chromatin structure > DNA wrapping (30):
- Cc00_g10450
- Cc00_g19690
- Cc01_g10130
- Cc01_g10230
- Cc01_g12010
- Cc01_g12050
- Cc01_g12380
- Cc01_g12440
- Cc01_g12470
- Cc01_g12520
- Cc01_g18930
- Cc01_g20020
- Cc01_g20030
- Cc02_g08090
- Cc02_g08670
- Cc02_g10570
- Cc02_g27410
- Cc02_g27420
- Cc02_g29730
- Cc02_g32770
- Cc04_g03840
- Cc05_g13130
- Cc06_g02860
- Cc06_g02980
- Cc06_g02990
- Cc06_g09060
- Cc07_g10530
- Cc07_g14640
- Cc10_g01990
- Cc10_g14710

Chromatin organisation > chromatin structure > DNA bridging (4):
- Cc01_g18700
- Cc01_g21220
- Cc03_g04840
- Cc07_g10540

Chromatin organisation > chromatin structure > DNA bending (9):
- Cc10_g01010
- Cc03_g07860
- Cc11_g04510
- Cc07_g11830
- Cc09_g08820
- Cc06_g01450
- Cc05_g15700
- Cc00_g24770
- Cc08_g15820

Chromatin organisation > chromatin structure > structure modulation (2):
- Cc04_g09600
- Cc05_g14890
